Organism: Vibrio maritimus. Proteins placed by automatic annotation (unreviewed entries).

Sub-pathway: glycine from L-threonine
Step 1 of 2: L-threonine 3-dehydrogenase (EC 1.1.1.103). Genes: tdh (JCM19235_5999, A0A090RPX8)
  L-threonine + NAD(+) = (2S)-2-amino-3-oxobutanoate + NADH + H(+) [RHEA:13161]
Step 2 of 2: glycine C-acetyltransferase (EC 2.3.1.29). Genes: kbl (JCM19240_2409, A0A090T3E2)
  glycine + acetyl-CoA = (2S)-2-amino-3-oxobutanoate + CoA [RHEA:20736]

Not placed at a step:
Other members. Genes: kbl (JCM19235_5998, A0A090RTB8), tdh (JCM19240_2410, A0A090T4M4)

Pathway: L-threonine degradation via oxydo-reductase pathway (amino-acid degradation) in Vibrio maritimus.
